Organism: Actinidia chinensis var. chinensis. Proteins placed by automatic annotation (unreviewed entries).

Sub-pathway: pyruvate from L-alanine
Step 1 of 1: alanine--glyoxylate transaminase (EC 2.6.1.44); glycine transaminase (EC 2.6.1.4). Genes: CEY00_Acc08183 (A0A2R6REA7), CEY00_Acc06197 (A0A2R6RER5)
  glyoxylate + L-alanine = glycine + pyruvate [RHEA:24248]
  glycine + 2-oxoglutarate = glyoxylate + L-glutamate [RHEA:14089]

Not placed at a step:
Other members. Genes: CEY00_Acc17618 (A0A2R6QF70)

Pathway: L-alanine degradation via transaminase pathway (amino-acid degradation) in Actinidia chinensis var. chinensis.
